Pentose phosphate pathway in [Actinomadura] parvosata subsp. kistnae

Class: Carbohydrate degradation. Proteins placed by automatic annotation (unreviewed entries).

Sub-pathway: D-glyceraldehyde 3-phosphate and beta-D-fructose 6-phosphate from D-ribose 5-phosphate and D-xylulose 5-phosphate (non-oxidative stage)
Step 2 of 3: transaldolase (EC 2.2.1.2). Genes: tal (BKM31_05525, A0A1U9ZST6)
  D-sedoheptulose 7-phosphate + D-glyceraldehyde 3-phosphate = D-erythrose 4-phosphate + beta-D-fructose 6-phosphate [RHEA:17053]

Sub-pathway: D-ribulose 5-phosphate from D-glucose 6-phosphate (oxidative stage)
Step 1 of 3: glucose-6-phosphate dehydrogenase (NADP(+)) (EC 1.1.1.49); glucose-6-phosphate dehydrogenase [NAD(P)(+)] (EC 1.1.1.363). Genes: zwf (BKM31_05515, A0A1U9ZSU1), zwf (BKM31_24825, A0A1V0A275), zwf (BKM31_25970, A0A1V0A2P0)
  D-glucose 6-phosphate + NADP(+) = 6-phospho-D-glucono-1,5-lactone + NADPH + H(+) [RHEA:15841]
Step 2 of 3: 6-phosphogluconolactonase (EC 3.1.1.31). Genes: pgl (BKM31_05505, A0A1U9ZSU4)
  6-phospho-D-glucono-1,5-lactone + H2O = 6-phospho-D-gluconate + H(+) [RHEA:12556]
Step 3 of 3: phosphogluconate dehydrogenase (NADP(+)-dependent, decarboxylating) (EC 1.1.1.44). Genes: BKM31_24405 (A0A1V0A1W4)
  6-phospho-D-gluconate + NADP(+) = D-ribulose 5-phosphate + CO2 + NADPH [RHEA:10116]
